One subsystem of EMBL GEMs Sphingomonas rubra CGMCC 1 9113, a genome-scale metabolic model of Sphingomonas rubra CGMCC 1 9113: 12 reactions and 7 genes.
The model file names no subsystems; reactions are grouped by the subsystem or pathway that their identifiers have in BiGG, VMH, KEGG or MetaCyc, so a group may be only a fragment of its pathway.

1. Murein D,D-carboxypeptidase (murein5p3p) (periplasm), EC 3.4.16.4
   H2O + Two linked disacharide pentapeptide and tripeptide murein units (uncrosslinked, middle of chain) -> D-Alanine + Two linked disacharide tetrapeptide and tripeptide murein units (uncrosslinked, middle of chain)  (periplasm)
   Genes: WP_093330380.1

2. Murein L,D-carboxypeptidase (murein4p3p) (periplasm), EC 3.4.17.13
   H2O + Two linked disacharide tetrapeptide and tripeptide murein units (uncrosslinked, middle of chain) -> D-Alanine + Two linked disacharide tripeptide murein units (uncrosslinked, middle of chain)  (periplasm)

3. Murein polymerizing transglycosylase
   2 Undecaprenyl-diphospho-N-acetylmuramoyl-(N-acetylglucosamine)-L-ala-D-glu-meso-2,6-diaminopimeloyl-D-ala-D-ala [cytosol] -> 2 H+ [cytosol] + 2 Undecaprenyl diphosphate [cytosol] + Two linked disacharide pentapeptide murein units (uncrosslinked, middle of chain) [periplasm]
   Genes: WP_093331245.1 or WP_093332190.1 or WP_093333375.1 or (WP_093331615.1 and WP_093333375.1)

4. Murein crosslinking transpeptidase 1A:(A2pm->D-ala) (periplasm)
   Two linked disacharide pentapeptide murein units (uncrosslinked, middle of chain) -> D-Alanine + Two disacharide linked murein units, pentapeptide crosslinked tetrapeptide (A2pm->D-ala) (middle of chain)  (periplasm)
   Genes: WP_093330547.1 or WP_093333375.1 or WP_093333413.1

5. Murein D,D-carboxypeptidase (murein5px4p) (periplasm), EC 3.4.16.4
   H2O + Two disacharide linked murein units, pentapeptide crosslinked tetrapeptide (A2pm->D-ala) (middle of chain) -> D-Alanine + Two disacharide linked murein units, tetrapeptide corsslinked tetrapeptide (A2pm->D-ala) (middle of chain)  (periplasm)
   Genes: WP_093330380.1

6. Murein crosslinking transpeptidase 1B:(A2pm->A2pm) (periplasm)
   Two linked disacharide pentapeptide murein units (uncrosslinked, middle of chain) -> D-Alanyl-D-alanine + Two disacharide linked murein units, pentapeptide corsslinked tripeptide (A2pm->A2pm) (middle of chain)  (periplasm)
   Genes: WP_093330547.1 or WP_093333375.1

7. Murein D,D-carboxypeptidase (murein5p5p) (periplasm), EC 3.4.16.4
   H2O + Two linked disacharide pentapeptide murein units (uncrosslinked, middle of chain) -> D-Alanine + Two linked disacharide pentapeptide and tetrapeptide murein units (uncrosslinked, middle of chain)  (periplasm)
   Genes: WP_093330380.1

8. Murein D,D-carboxypeptidase (murein5p4p) (periplasm), EC 3.4.16.4
   H2O + Two linked disacharide pentapeptide and tetrapeptide murein units (uncrosslinked, middle of chain) -> D-Alanine + Two linked disacharide tetrapeptide murein units (uncrosslinked, middle of chain)  (periplasm)
   Genes: WP_093330380.1

9. Murein L,D-carboxypeptidase (murein4p4p) (periplasm), EC 3.4.17.13
   H2O + Two linked disacharide tetrapeptide murein units (uncrosslinked, middle of chain) -> D-Alanine + Two linked disacharide tetrapeptide and tripeptide murein units (uncrosslinked, middle of chain)  (periplasm)

10. Murein polymerizing transglycosylase 2 (three linked units)
   Undecaprenyl-diphospho-N-acetylmuramoyl-(N-acetylglucosamine)-L-ala-D-glu-meso-2,6-diaminopimeloyl-D-ala-D-ala [cytosol] + Two linked disacharide pentapeptide murein units (uncrosslinked, middle of chain) [periplasm] -> H+ [cytosol] + Undecaprenyl diphosphate [cytosol] + Three linked disacharide pentapeptide murein units (uncrosslinked, middle of chain) [periplasm]
   Genes: WP_093333375.1 or (WP_093331615.1 and WP_093333375.1)

11. Murein crosslinking transpeptidase 1A:(A2pm->D-ala) (periplasm)
   Three linked disacharide pentapeptide murein units (uncrosslinked, middle of chain) -> 2 D-Alanine + Three disacharide linked murein units (pentapeptide crosslinked tetrapeptide (A2pm->D-ala) tetrapeptide corsslinked tetrapeptide (A2pm->D-ala)) (middle of chain)  (periplasm)
   Genes: WP_093330547.1 or WP_093333375.1 or WP_093333413.1

12. Murein D,D-carboxypeptidase (murein5px4px4p) (periplasm), EC 3.4.16.4
   H2O + Three disacharide linked murein units (pentapeptide crosslinked tetrapeptide (A2pm->D-ala) tetrapeptide corsslinked tetrapeptide (A2pm->D-ala)) (middle of chain) -> D-Alanine + Three disacharide linked murein units (tetrapeptide crosslinked tetrapeptide (A2pm->D-ala) & tetrapeptide corsslinked tetrapeptide (A2pm->D-ala)) (middle of chain)  (periplasm)
   Genes: WP_093330380.1

Subsystem: Murein Biosynthesis